EGF/EGFR signaling
Organism: Canis familiaris. WikiPathways WP437.
This pathway was inferred from Homo sapiens pathway WP437.gpml (WP437_r141382) with a 96.0% conversion rate.
Classified as: epidermal growth factor/neuregulin signaling pathway

Epidermal growth factor receptor (EGFR) also known as ErbB1/HER1 is a member of the ErbB family of receptor tyrosine kinases 
which also includes ErbB2 (Neu, HER2), ErbB3 (HER3) and ErbB4 (HER4). Several ligands such as epidermal growth factor, transforming growth factor-alpha, epigen, 
amphiregulin, betacellulin, heparin-binding EGF and epiregulin are known to specifically bind to EGFR. Epidermal growth factor (EGF) is one of the high affinity 
ligands of EGFR. EGF/EGFR system induces growth, differentiation, migration, adhesion and cell survival through various inter-acting signaling pathways. The binding of 
EGF to the extracellular domain of EGFR induces the dimerization, activation of intrinsic kinase activity and subsequent autophosphorylation of EGFR at multiple residues 
in the cytoplasmic region such as Tyr 1092, Tyr 1172, Tyr 1197, Tyr 1110, Tyr 1016). Activated EGFR recruits various cytoplasmic proteins which transduce and regulate the 
EGFR function. The proteins recruited to active EGFR include many Src homology 2 (SH2) and phosphotyrosine binding (PTB) domain containing proteins which binds to the 
tyrosine phosphorylated residues in EGFR, enzymes which act on EGFR and also various EGFR substrates. One of the adapter proteins, GRB2, binds to the phosphotyrosine 
residue at 1068 and recruits SOS to the membrane. SOS activates GDP/GTP exchange which recruits RAF to the membrane. RAF phosphorylates MEKs, which then activates the 
extracellular signal regulated kinase (ERK). ERK activates a number of transcriptional regulators to induce cell growth and proliferation. GRB2 or other adaptor proteins 
such as GABs recruits PI3Ks, another major mediator of EGFR signaling. PI3Ks convert Phosphatidylinositol-4,5-bisphosphate (PIP2) to Phosphatidylinositol-3,4,5-trisphosphate (PIP3). 
PIP3 binds to PH domain of AKT and recruits it to plasma membrane. PDK1 phosphorylates AKT which in turn regulate the activity of various proteins that mediate cell 
survival. EGFR also activate phospholipase C which hydrolyses PIP2 to generate Inositol trisphosphate (IP3) and 1,2-Diacylglycerol (DAG). IP3 induces the release of Ca2+ 
from endoplasmic reticulum to activate calcium regulated pathways. DAG activates protein kinase C pathway. One of the signaling modules regulated by PKC in EGFR pathway is 
the NFKB module. The protein SRC is a key player in the activation of various pathways such as RAS, PLC and also the STAT proteins in various cells. Other signaling modules 
activated by EGFR include the FAK, JNK, p38MAPK and ERK5 modules. EGFR induces the JNK pathway through the activation of G proteins such as RAC and CDC42 which recruits JNK 
kinases as well as regulate the actin polymerization.  EGFR also translocates from the plasma  membrane to other cellular compartments including nucleus where it directly 
regulate the expression of several genes in cooperation with other transcriptional regulators such as STATs, PCNA and E2F family of proteins. Being a growth, differentiation 
and cell survival factor; mutations and overexpression of EGFR and also the defective regulation of its signal transduction pathways has been established to be associated 
with oncogenesis. Thus, EGFR and its signaling components are promising targets for effective therapy for various cancers. There are several proteins which have been reported 
to regulate the EGFR signaling such as CBL, CSK, PKC and PTEN which promotes endocytosis or reduction in the EGFR activity or its signaling mediators. The major endocytic pathway 
of EGFR is established to be the clathrin coated pits which delivers them to endosomes. The endosomal pathway recycles the membraneous form of EGFR or form multivesicular bodies (MVB) 
and fuse with lysosomes for to the degradation pathway.


Please access this pathway at NetSlim database.

If you use this pathway, please cite the following paper:
Kandasamy, K., Mohan, S. S., Raju, R., Keerthikumar, S., Kumar, G. S. S., Venugopal, A. K., Telikicherla, D., Navarro, J. D., Mathivanan, S., Pecquet, C., Gollapudi, S. K., Tattikota, S. G., Mohan, S., Padhukasahasram, H., Subbannayya, Y., Goel, R., Jacob, H. K. C., Zhong, J., Sekhar, R., Nanjappa, V., Balakrishnan, L., Subbaiah, R., Ramachandra, Y. L., Rahiman, B. A., Prasad, T. S. K., Lin, J., Houtman, J. C. D., Desiderio, S., Renauld, J., Constantinescu, S. N., Ohara, O., Hirano, T., Kubo, M., Singh, S., Khatri, P., Draghici, S., Bader, G. D., Sander, C., Leonard, W. J. and Pandey, A. (2010). NetPath: A public resource of curated signal transduction pathways.  Genome Biology . 11:R3.

Proteins on this pathway have targeted assays available via the CPTAC Assay Portal

Steps of the pathway:
- EGFR -> ERBB2
- EGFR -> EGFR
- EGFR -> Internalization, degradation and recycling of EGFR
- REPS2 -> RALBP1
- REPS2 -> ASAP1
- GRB10 -> MAP4K1 (LOC119876011) {P}
- PTK2 {P} -> SRC
- SRC -> PLSCR1
- PLSCR1 -> (SHC1 {P}, GRB2 {P})
- (SHC1 {P}, GRB2 {P}) -> SOS1
- SOS1 -> (CRK, ABL1, CRKL)
- SOS1 -> KRAS {GTP}
- (CRK, ABL1, CRKL) -> EPS8
- EPS8 -> (CDC42 (LOC403934) {GTP}, RAC1 {GTP}) (dashed line)
- (CDC42 (LOC403934) {GTP}, RAC1 {GTP}) -> PAK1 {P} (dashed line)
- PAK1 {P} -> NCOA3 {P} (PAK1 phosphorylates NCOA3 and this phosphorylation is critical for its interaction with EGFR and FAK in HeLa and 293T cells.)
- PAK1 {P} -> STMN1 {P} (dashed line)
- PAK1 {P} -> (MAP3K1 {P}, MAP3K4 {P}) (dashed line)
- NCOA3 {P} -> SRC ([20159552])
- (MAP3K1 {P}, MAP3K4 {P}) -> MAPK8 {P} (dashed line)
- KRAS {GTP} -> BRAF {P}
- BRAF {P} -> RAF1
- RAF1 -> MAP2K1 (RAF1 phosphorylates MEK1 at Ser-218 ans Ser-222 upon stimulation of EGF receptor in NIH3T3 and HeLa cells respectively.; RAF1 interacts with MAP2K1 upon stimulation of EGFR with EGF in 293T cells.)
- CBL {P} -> EGFR (Ubiquitination of EGFR by CBLB in MDA-MB-468 breast cancer cells under EGF stimulation.)
- CSK {P} -> DOK2 {P}
- CSK {P} -| SRC
- DOK2 {P} -> RASA1 {P}
- SHC1 -> PLSCR1 (PLSCR1 interacts with SHC1 upon stimulation of EGF receptor with EGF in A431 cells.)
- SHC1 -> TNK2 {P}
- INPPL1 {P} -> PIP2 (dashed line)
- PIP2 -> PIP3 (dashed line)
- PIP3 -> PIP2 (dashed line)
- PTK6 {P} -> PXDN
- JAK2 -> STAT1
- JAK2 -> STAT3 {P}
- STAT1 -> STAT3 {P} (STAT1 interacts with STAT3 upon stimulation of EGFR with EGF in HEK293 cells.)
- STAT1 -> STAT1 {P} (dashed line)
- STAT3 {P} -> PIAS3
- STAT3 {P} -> STAT3 {P} (dashed line)
- PIAS3 -> PIAS3 (dashed line)
- STAT3 {P} drives transcription or translation of COX2
- JAK1 -> STAT1
- JAK1 -> STAT3 {P}
- CBL -> EGFR (Ubiquitination of EGFR by CBLB in MDA-MB-468 breast cancer cells under EGF stimulation.)
- CBL -> SH3KBP1
- EGFR -> SRC {P} (EGF stimulates the interaction between EGFR and SRC in COS and NIH 3T3 cells)
- EGFR -> EPS8 (Phosphorylation of EPS8 by EGFR under stimulation in NIH-3T3 cells.; EGF stimulates the interaction between EGFR and EPS8 in 3T3 cells.)
- EGFR -> PLSCR1 (PLSCR1 interacts with EGFR upon stimulation of EGF receptor with EGF in A431 cells.)
- EGFR -> TNK2 {P}
- EGFR -> ATXN2 (EGF stimulates the interacts of EGFR and ATXN2 in mouse brain.)
- SRC {P} -> CAV2
- SRC {P} -> PLSCR1 (SRC phosphorylates PLSCR1 at Tyr-69 and Tyr-74 upon EGF receptor stimulation in A431 cells.)
- SH3KBP1 -> ASAP1
- SH3KBP1 -> INPP5D
- SH3KBP1 -> SH3GL2
- PLCG1 {P} -> PTK2B {P} (dashed line)
- PTK2B {P} -> PXDN
- DNM1 -> SH3GL3
- IP3 -> Ca2+ (dashed line)
- Ca2+ -> CAMK2A (dashed line)
- CAMK2A -> EGFR
- DAG -> PRKCA {P} (dashed line)
- PRKCA {P} -> PEBP1
- PEBP1 -| RAF1
- MAPK14 {P} -> PRKCD {P}
- MAPK14 {P} -> ELK1 {P} (dashed line)
- PRKCD {P} -> SP1
- SP1 -> SP1 {P} (dashed line)
- SP1 {P} -> JUN
- JUN -> FOS
- (PRKCZ {P}, PRKCI {P}, PRKCA {P}, PRKCB {P}) -> MTOR {P} (dashed line)
- (PRKCZ {P}, PRKCI {P}, PRKCA {P}, PRKCB {P}) -> NFKB pathway (dashed line)
- MTOR {P} -> RPS6KB1 {P}
- MTOR {P} -> EIF4EBP1 {P}
- EGFR -> STAT3 {P}
- EGFR -> NECAB3 (E2F1)
- EGFR -> PCNA
- NECAB3 (E2F1) drives transcription or translation of MYBL2 RNA
- STAT5A {P} drives transcription or translation of AURKA RNA
- NEDD8 -> EGFR
- EGFR -> IQSEC1 + ERRFI1 {P}
- EGFR -> VAV2 {P}
- EGFR -> EPS15 {Ub, P} (EGFR phosphorylates EPS15 at Tyr-850 in COS7 and HeLa cells respectively.; EPS15 interacts with EGFR upon EGF stimulation in HER14 cells.)
- EGFR -> CAV2 (EGFR interacts CAV1)
- EGFR -> HGS {P, Ub} (12953068 15828871 11687594 15314609 19534553)
- IQSEC1 -> ARF6 {GTP}
- ARF6 {GTP} -> ASAP1
- VAV2 {P} -> RALBP1 (dashed line)
- PTPN12 -> JAK2
- GRB2 {P} -> REPS2
- GRB2 {P} -> SOS1
- SOS1 -> HRAS {GTP}
- SOS1 -> ABI1
- ABI1 -> EPS8
- GRB2 {P} -> PTPN11 {P}
- PTPN11 {P} -> EGFR (SHP2 dephosphorylates EGFR phosphorylated at Tyr 992)
- PTPN11 {P} -> GAB1 {P} (10788507, 8596638, 14665621)
- PTPN11 {P} -> PXDN
- (SHC1 {P}, GRB2 {P}) -> GAB1 {P}
- (SHC1 {P}, GRB2 {P}) -> PLCG1 {P}
- (SHC1 {P}, GRB2 {P}) -> PIK3R1
- CBLC -> PLCG1 {P}
- CBLC -> PIK3R1
- NCK2 -> DOK2 {P}
- NCK2 -> PAK1 {P} (20159588, 20159552)
- SHC1 {P} -> (CRK, ABL1, CRKL)
- CAV1 -> DNM1 + PLD1
- STAM {P} -> USP8
- USP8 -> EGFR
- USP6NL -> EPS8
- USP6NL -> RAB5A
- RAB5A -> RIN1 {P}
- SRC -> EGFR (SRC phosphorylates EGFR at Tyr869 and 1125 in NeoR and 5HR cells)
- SRC -> GAB2 {P}
- SRC -> PLCG1 {P}
- SRC -> SH2D2A (dashed line)
- SRC -> STAT5B {P} (dashed line)
- GAB2 {P} -> PIK3R1
- SH2D2A -> MAP3K2 {p}
- MAP3K2 {p} -> MAP2K5
- MAP2K5 -> MAPK7
- MAPK7 -> GJA1
- MAPK7 -> MAPK7 (dashed line)
- MAPK7 -> (MEF2D, MEF2A, MEF2C) (dashed line)
- MAPK7 -> ELK4
- (VAV2 {P}, VAV3 {P}, VAV1 {P}) -> (CDC42 (LOC403934) {GTP}, RAC1 {GTP}) (dashed line)
- CBLC -> ATXN2
- BCAR1 {P} -> CRK
- BCAR1 {P} -> RAC1 {GTP} (dashed line)
- PLD1 -> DNM1
- SOS2 -> HRAS {GTP}
- HRAS {GTP} -> RALGDS
- HRAS {GTP} -> RALB {GTP} + RALA {GTP} (dashed line)
- HRAS {GTP} -> RAF1
- HRAS {GTP} -> (MAP3K1 {P}, MAP3K4 {P})
- RALGDS -> RAP1A {GTP}
- RAP1A {GTP} -> RALB {GTP} (dashed line)
- RALB {GTP} -> RALBP1
- RALBP1 -> (CDC42 (LOC403934) {GTP}, RAC1 {GTP}) (dashed line)
- ARHGEF1 -> SH3KBP1
- STXBP1 -| PLD2
- PLCE1 -> HRAS {GTP}
- PLCE1 -> RAP1A {GTP}
- ITCH -> SH3GL2
- NEDD4 -> TNK2 {P}
- PLD1 -> RALA {GTP}
- NDUFA13 -| STAT3 {P}
- PIK3C2B -> PDPK1 (dashed line)
- PDPK1 -> AKT1 {P}
- PDPK1 -> (PRKCZ {P}, PRKCI {P}, PRKCA {P}, PRKCB {P}) (dashed line)
- AKT1 {P} -| FOXO4 (this step inhibits FOXO1)
- AKT1 {P} -> MTOR {P}
- STAT5A -> STAT5B {P} (dashed line)
- CDC42 (LOC403934) {GTP} -> ROCK1 (dashed line)
- CDC42 (LOC403934) {GTP} -> (MAP3K1 {P}, MAP3K4 {P}) (dashed line)
- ROCK1 -> LIMK2 (dashed line)
- LIMK2 -> CFL1
- CFL1 -> Regulation of actin polymerization (dashed line)
- RICTOR {P} -> (PRKCZ {P}, PRKCI {P}, PRKCA {P}, PRKCB {P})
- PRKCZ {P} -> MAPK7 (PRKCI interacts with ERK5 upon EGF stimulation in HEK293 cells.)
- MAP2K2 -> MAPK1
- MAP2K2 -> MAP2K1 (dashed line)
- MAPK1 -> PTPN5
- MAPK1 -> RPS6KA5 {P}
- PTPN5 -> MAPK1
- MAPK9 {P} -> MAPK8 {P} (dashed line)
- MAPK8 {P} -> JUND (dashed line)
- JUND -> FOS (JUND interacts with FOS upon stimulation of EGFR with EGF in JEG3 cells.)
- RPS6KA3 {P} -> RPS6KA3 (dashed line)
- RPS6KA3 -> CREB1
- RPS6KA3 -> ATF1
- MAPK4 -> MAPK1 (dashed line)
- MAPK4 -> ELK1 {P}
- MAPK4 -> JUN
- MAPK4 -> JUND
- MAPK9 {P} -> JUN
- MAP3K3 -> MAP3K3
- MAP3K3 -> MAP2K5

Gene products (161): SHC1, STAT5A, RALA, NEDD4, ELK4, MAPK1, MAPK8, ARHGEF1, STMN1, STAT1, EPS15L1, SH3GL3, EGF, INPP5D, PTPN5, ATF1, GRB10, ERRFI1, NDUFA13, MAP3K1, RPS6KA2, CSK, PCNA, KRAS, LIMK2, RASA1, ARF6, IQGAP1, EGFR, SP1, BRAF, DOK2, PTPRR, CRK, SH2D2A, MAPK9, NOS3, RPS6KA3, RIN1, CAV2, E2F1, VAV2, SOS2, PTPN12, MTOR, NCK2, MAP3K3, RALGDS, VAV3, CAMK2A, STAT3, MAPK4, SOS1, GAB2, RAP1A, TWIST1, JAK1, LOC403934, NCOA3, ATXN2, RAB5A, RPS6KB1, MAPK14, ASAP1, SYNJ1, MAP2K1, RAF1, EPN1, MYBL2, NCK1, STAMBP, CAV1, STAM2, HGS, MAP2K2, CREB1, PLCG1, ERBB2, SPRY2, INPPL1, AURKA, EIF4EBP1, LOC119876011, RICTOR, USP6NL, RPS6KA5, PTK2B, PIK3R2, PLD2, EPS8, RAC1, ABI1, PLSCR1, PIK3R1, MEF2D, GAB1, PLCE1, PLD1, DNM1, JUN, PIAS3, SH3GL2, RPS6KA1, ROCK1, MAP3K4, PRKCD, AP2B1, AKT1, FOXO1, VAV1, PRKCZ, RALB, FOS, PRKCI, PRKCA, SRC, ITCH, ABL1, RALBP1, MAPK7, REPS2, JUND, GRB2, EPS15, USP8, AP2A1, HRAS, PDPK1, IQSEC1, PEBP1, SH3KBP1, TNK2, PTPN11, AP2S1, PRKCB, COX2, FOXO4, FOSB, PTEN, NEDD8, STAM, GJA1, CRKL, JAK2, MAP2K5, BCAR1, MAP3K2, ELK1, STAT5B, PIK3C2B, STXBP1, CBLB, CBL, CBLC, PAK1, CFL1, PTK2, AP2M1, MEF2A, PXDN, MEF2C

Diagram labels: EGF/EGFR signaling pathway; PIP2; Endosome/Multivesicular bodies/Lysozome; Label; LEGEND; LabelCa2+; Protein; mRNA; Enzyme complex; Protein - protein dissociation; Leads to through unknown mechanism; Negative regulation of gene expression; Auto catalysis; Demethylation; Palmitoylation; Proteolytic cleavage; Induced catalysis; Induced activation; Small molecule; Molecule; Translocation; Plasma membrane; Cytoplasm; ERK1/2, ERK5, p38MAPK, JNK and NFKB mediated gene expression; Mol. Association; Extracellular; Endosome; Direct. Phospho; Endoplasmic reticulum; Golgi apparatus; Direct. Ubiquit; Mitochondrion; Nucleus; Direct. Inhibit; Transcript regulat; Direct sumoylat; Direct dephospho; Direct deubiquit